LPS lipid A biosynthesis in Desulfocurvibacter africanus subsp. africanus str. Walvis Bay

Class: Bacterial outer membrane biogenesis. Proteins placed by automatic annotation (unreviewed entries).

Member: glucosamine-1-phosphate N-acetyltransferase (EC 2.3.1.157); UDP-N-acetylglucosamine diphosphorylase (EC 2.7.7.23). Genes: glmU (Desaf_1586, F3Z124)
  alpha-D-glucosamine 1-phosphate + acetyl-CoA = N-acetyl-alpha-D-glucosamine 1-phosphate + CoA + H(+) [RHEA:13725]
  N-acetyl-alpha-D-glucosamine 1-phosphate + UTP + H(+) = UDP-N-acetyl-alpha-D-glucosamine + diphosphate [RHEA:13509]
Member: UDP-3-O-(3-hydroxymyristoyl)glucosamine N-acyltransferase (EC 2.3.1.191). Genes: lpxD (Desaf_2759, F3Z0Z6)
  a UDP-3-O-[(3R)-3-hydroxyacyl]-alpha-D-glucosamine + a (3R)-hydroxyacyl-[ACP] = a UDP-2-N,3-O-bis[(3R)-3-hydroxyacyl]-alpha-D-glucosamine + holo-[ACP] + H(+) [RHEA:53836]
